Pathway: Exopolysaccharide biosynthesis - Cutibacterium avidum
KEGG pathway pra00543
Organism: Cutibacterium avidum (Prokaryotes > Bacteria > Actinomycetota > Cutibacterium)
Derived from the reference map by orthology, which does not show that the pathway is active here.
Class: Metabolism > Glycan biosynthesis and metabolism

Genes
- PALO_04705: glycosyltransferase, group 4 family protein [K02851; EC 2.7.8.33, 2.7.8.35]
- PALO_02135: serine acetyltransferase [K00640; EC 2.3.1.30]
- PALO_02455: succinoglycan biosynthesis protein ExoA [K16557; EC 2.4.-.-]
